One subsystem of Gut microbiome atlas model msp_0335, a genome-scale metabolic model of unclassified Alistipes (metagenomic species pangenome msp_0335): 7 reactions.
The model file names no subsystems; reactions are grouped by the subsystem or pathway that their identifiers have in BiGG, VMH, KEGG or MetaCyc, so a group may be only a fragment of its pathway.

- ATP + Toxopyrimidine => ADP + 4-Amino-5-phosphomethyl-2-methylpyrimidine in the cytosol. ATP:4-amino-5-hydroxymethyl-2-methylpyrimidine 5-phosphotransferase (EC 2.7.1.49), no gene assigned.
- ATP + 4-Amino-5-phosphomethyl-2-methylpyrimidine <=> ADP + 4-Amino-2-methyl-5-diphosphomethylpyrimidine in the cytosol. ATP:4-amino-2-methyl-5-phosphomethylpyrimidine phosphotransferase (EC 2.7.4.7), no gene assigned.
- H+ + 4-Methyl-5--2-phosphoethyl-thiazole + 4-Amino-2-methyl-5-diphosphomethylpyrimidine <=> PPi + Thiamine phosphate in the cytosol. 2-Methyl-4-amino-5-hydroxymethylpyrimidine-diphosphate:4-methyl-5- (EC 2.5.1.3), no gene assigned.
- ATP + Thiamine phosphate <=> ADP + TPP in the cytosol. ATP:thiamin-phosphate phosphotransferase (EC 2.7.4.16), no gene assigned.
- H2O + TPP => Phosphate + H+ + Thiamine phosphate in the cytosol. Thiamin diphosphate phosphohydrolase (EC 3.6.1.15), no gene assigned.
- H2O + Thiamine phosphate => Phosphate + H+ + Thiamin in the cytosol. thiamin phosphatase, extracellular (EC 3.1.3.-, 3.1.3.2), no gene assigned.
- Pyruvate + H+ + Glyceraldehyde3-phosphate => CO2 + 1-deoxy-D-xylulose5-phosphate in the cytosol. 1-Deoxy-D-xylulose-5-phosphate pyruvate-lyase (carboxylating) (EC 2.2.1.7), no gene assigned.

Subsystem: Thiamine metabolism